Organism: Methanothermobacter defluvii. Proteins placed by automatic annotation (unreviewed entries).

Sub-pathway: 2-oxobutanoate from pyruvate
Step 1 of 3: (R)-citramalate synthase (EC 2.3.3.21). Genes: cimA (C7452_0657, A0A371NDQ7)
  pyruvate + acetyl-CoA + H2O = (3R)-citramalate + CoA + H(+) [RHEA:19045]

Sub-pathway: L-isoleucine from 2-oxobutanoate
Step 1 of 4: acetolactate synthase (EC 2.2.1.6). Genes: C7452_1456 (A0A371NBT0), C7452_1457 (A0A371NC18)
  2 pyruvate + H(+) = (2S)-2-acetolactate + CO2 [RHEA:25249]
Step 2 of 4: ketol-acid reductoisomerase (NADP(+)) (EC 1.1.1.86); ketol-acid reductoisomerase [NAD(P)(+)] (EC 1.1.1.383); ketol-acid reductoisomerase (NAD(+)) (EC 1.1.1.382). Genes: ilvC (C7452_1458, A0A371NBT2)
  (2R)-2,3-dihydroxy-3-methylbutanoate + NADP(+) = (2S)-2-acetolactate + NADPH + H(+) [RHEA:22068]
  (2R,3R)-2,3-dihydroxy-3-methylpentanoate + NADP(+) = (S)-2-ethyl-2-hydroxy-3-oxobutanoate + NADPH + H(+) [RHEA:13493]
  (2R)-2,3-dihydroxy-3-methylbutanoate + NAD(+) = (2S)-2-acetolactate + NADH + H(+) [RHEA:30627]
Step 3 of 4: dihydroxy-acid dehydratase (EC 4.2.1.9). Genes: ilvD (C7452_1451, A0A371NDA1)
  (2R)-2,3-dihydroxy-3-methylbutanoate = 3-methyl-2-oxobutanoate + H2O [RHEA:24809]
  (2R,3R)-2,3-dihydroxy-3-methylpentanoate = (S)-3-methyl-2-oxopentanoate + H2O [RHEA:27694]
Step 4 of 4: branched-chain-amino-acid transaminase (EC 2.6.1.42). Genes: ilvE (C7452_1470, A0A371NBU1)
  L-valine + 2-oxoglutarate = 3-methyl-2-oxobutanoate + L-glutamate [RHEA:24813]
  L-leucine + 2-oxoglutarate = 4-methyl-2-oxopentanoate + L-glutamate [RHEA:18321]
  L-isoleucine + 2-oxoglutarate = (S)-3-methyl-2-oxopentanoate + L-glutamate [RHEA:24801]

Pathway: L-isoleucine biosynthesis (amino-acid biosynthesis) in Methanothermobacter defluvii.
